Naphthalene degradation in Macrococcoides caseolyticum JCSC5402
Subsystem of KBase model GCF_000010585.1, a genome-scale metabolic model of Macrococcoides caseolyticum JCSC5402. It holds 3 reactions and 1 gene.
The model file names no subsystems; reactions are grouped by the subsystem or pathway that their identifiers have in BiGG, VMH, KEGG or MetaCyc, so a group may be only a fragment of its pathway.

- NADH + O2 + 2 H+ + 3-Methylsalicylate → H2O + NAD + CO2 + 3-Methylcatechol in the cytosol. salicylate,NADH:oxygen oxidoreductase (1-hydroxylating,decarboxylating) (EC 1.14.13.1), encoded by MCCL_RS09420. KEGG R06915.
- NADH + O2 + 2 H+ + m-Cresotic acid → H2O + NAD + CO2 + 4-Methylcatechol in the cytosol. salicylate,NADH:oxygen oxidoreductase (1-hydroxylating,decarboxylating) (EC 1.14.13.1), encoded by MCCL_RS09420. KEGG R06939.
- NADH + O2 + 2 H+ + 4-Hydroxymethylsalicylate → H2O + NAD + CO2 + 4-Hydroxymethylcatechol in the cytosol. salicylate,NADH:oxygen oxidoreductase (1-hydroxylating,decarboxylating) (EC 1.14.13.1), encoded by MCCL_RS09420. KEGG R06936.